Organism: Populus trichocarpa
Source: MapMan bin assignment (PLAZA 5.0)

Genes assigned to this bin (2):
- LOC7488907 (4-hydroxy-tetrahydrodipicolinate synthase, chloroplastic)
- LOC7461723 (4-hydroxy-tetrahydrodipicolinate synthase, chloroplastic)

MapMan bin: Amino acid metabolism > biosynthesis > aspartate family > aspartate-derived amino acids > lysine > hydroxy-tetrahydrodihydrodipicolinate synthase
Identifier: 4.1.2.2.3.1
Parent bin: Amino acid metabolism > biosynthesis > aspartate family > aspartate-derived amino acids > lysine
